Biosynthesis of siderophore group nonribosomal peptides - Kosakonia pseudosacchari
KEGG pathway kpse01053
Organism: Kosakonia pseudosacchari (Prokaryotes > Bacteria > Enterobacteria > Kosakonia)
Derived from the reference map by orthology, which does not show that the pathway is active here.
Class: Metabolism > Metabolism of terpenoids and polyketides

[Reactions]
  Chorismate <=> Isochorismate (R01717, EC 5.4.4.2). Catalysed by isochorismate synthase: entC (IP581_06025); menaquinone-specific isochorismate synthase: menF (IP581_15525).
  Isochorismate => (2S,3S)-2,3-Dihydro-2,3-dihydroxybenzoate. Isochorismate + H2O <=> (2S,3S)-2,3-Dihydro-2,3-dihydroxybenzoate + Pyruvate (R03037, EC 3.3.2.1). Catalysed by bifunctional isochorismate lyase / aryl carrier protein: IP581_06035.
  (2S,3S)-2,3-Dihydro-2,3-dihydroxybenzoate => 2,3-Dihydroxybenzoate. (2S,3S)-2,3-Dihydro-2,3-dihydroxybenzoate + NAD+ <=> 2,3-Dihydroxybenzoate + NADH + H+ (R01505, EC 1.3.1.28). Catalysed by 2,3-dihydro-2,3-dihydroxybenzoate dehydrogenase: entA (IP581_06040).
  2,3-Dihydroxybenzoate => Enterochelin. 6 ATP + 3 2,3-Dihydroxybenzoate + 3 L-Serine <=> Enterochelin + 6 AMP + 6 Diphosphate (R07644, EC 6.3.2.14). Catalysed by bifunctional isochorismate lyase / aryl carrier protein: IP581_06035; enterobactin synthetase component D / holo-[acyl-carrier protein] synthase: IP581_19385; 2,3-dihydroxybenzoate---[aryl-carrier protein] ligase: entE (IP581_06030); L-serine---[L-seryl-carrier protein] ligase: entF (IP581_05990).

[Other genes on the map]
  entH (IP581_06045): proofreading thioesterase EntH [K24147]
